Carbohydrate-active enzymes of one genome, by CAZy family (locus or protein name [GenBank protein]).
Glycoside Hydrolases (GH) in 30 proteins; GlycosylTransferases (GT) in 45 proteins; Carbohydrate Esterases (CE) in 17 proteins; Carbohydrate-Binding Modules (CBM) in 5 proteins

GH1
  A3O02_15965 [AMU56486.1]
GH3
  A3O02_22775 [AMU57681.1]
GH6
  A3O02_24320 [AMU57960.1]
GH13
  A3O02_08045 [AMU55121.1]
  A3O02_07475 [AMU58312.1]
GH15
  A3O02_08445 [AMU55190.1]
  A3O02_02915 [AMU58197.1]
GH16
  A3O02_08895 [AMU55269.1]
  A3O02_24135 [AMU57928.1]
GH19
  A3O02_11770 [AMU55768.1]
  A3O02_00550 [AMU53865.1]
GH27
  A3O02_22020 [AMU57554.1]
GH38
  A3O02_21635 [AMU57487.1]
GH57
  A3O02_16805 (fragment) [AMU58537.1]
GH63
  A3O02_25030 [AMU58081.1]
GH76
  A3O02_21785 [AMU57512.1]
GH183
  A3O02_17365 [AMU56734.1]
  A3O02_01705 [AMU54060.1]
  A3O02_00080 [AMU53788.1]
GH184
  A3O02_01860 [AMU54087.1]
GHnc
  A3O02_20905 [AMU57359.1]
  A3O02_04415 [AMU54516.1]
  A3O02_08215 [AMU55148.1]
  A3O02_06950 [AMU54943.1]
  A3O02_05950 [AMU54775.1]
  A3O02_07700 [AMU55069.1]
  A3O02_24340 [AMU57963.1]
  A3O02_24435 [AMU57980.1]
GT1
  A3O02_21035 [AMU57382.1]
  A3O02_23905 [AMU57889.1]
  A3O02_23865 [AMU57884.1]
  A3O02_21060 [AMU58627.1]
  A3O02_23910 [AMU57890.1]
  A3O02_21020 [AMU57379.1]
  A3O02_15310 [AMU56379.1]
GT2
  A3O02_01115 [AMU53966.1]
  A3O02_18170 [AMU58563.1]
  A3O02_00955 [AMU53937.1]
  A3O02_10705 [AMU55580.1]
  A3O02_04540 [AMU54539.1]
  A3O02_19260 [AMU57077.1]
  A3O02_02550 [AMU54199.1]
GT4
  A3O02_16810 [AMU56637.1]
  A3O02_09600 [AMU55390.1]
  A3O02_04970 [AMU54614.1]
  A3O02_04990 [AMU54618.1]
  A3O02_06880 [AMU58295.1]
  A3O02_14495 [AMU56238.1]
  A3O02_22850 [AMU57692.1]
  A3O02_20800 [AMU57342.1]
  A3O02_10575 [AMU55560.1]
  A3O02_04995 [AMU54619.1]
  A3O02_19820 [AMU57171.1]
GT20
  A3O02_21225 [AMU57416.1]
GT28
  A3O02_09750 [AMU58367.1]
GT35
  A3O02_07480 [AMU55029.1]
  A3O02_08970 [AMU55284.1]
GT39
  A3O02_05700 [AMU54733.1]
GT51
  A3O02_24935 [AMU58065.1]
  A3O02_02050 [AMU58164.1]
GT53
  A3O02_01030 [AMU53951.1]
  A3O02_01025 [AMU53950.1]
  A3O02_05235 [AMU54650.1]
  A3O02_01045 [AMU53954.1]
GT81
  A3O02_06855 [AMU54926.1]
GT85
  A3O02_01050 [AMU53955.1]
GT87
  A3O02_01385 [AMU54006.1]
  A3O02_09645 [AMU55397.1]
  A3O02_06650 [AMU54890.1]
  A3O02_00575 [AMU53870.1]
GT89
  A3O02_00970 [AMU53940.1]
GT119
  A3O02_09745 [AMU55416.1]
  A3O02_00235 [AMU53811.1]
CE1
  A3O02_00975 [AMU53941.1]
  A3O02_00980 [AMU53942.1]
  A3O02_08115 [AMU55132.1]
  A3O02_00985 [AMU53943.1]
CE4
  A3O02_06335 [AMU54841.1]
  A3O02_02315 [AMU54162.1]
  A3O02_14740 [AMU56279.1]
CE5
  A3O02_16365 [AMU56556.1]
  A3O02_18920 [AMU57014.1]
  A3O02_19155 [AMU57057.1]
  A3O02_18930 [AMU57016.1]
  A3O02_22515 [AMU57635.1]
  A3O02_18935 [AMU57017.1]
CE9
  A3O02_01790 [AMU54077.1]
CE14
  A3O02_20590 [AMU57308.1]
  A3O02_06155 [AMU54808.1]
  A3O02_06705 [AMU54900.1]
CBM2
  A3O02_12760 [AMU55944.1]
CBM48+GH13
  A3O02_07470 [AMU55028.1]
  A3O02_13470 [AMU56060.1]
CBM50
  A3O02_11550 [AMU55731.1]
CBM50+CBM50+CBM50
  A3O02_24460 [AMU57983.1]

Name of this entry: Mycobacteroides abscessus FLAC031.